One subsystem of Path2Models BMID000000140894, a genome-scale metabolic model of Ignisphaera aggregans (strain DSM 17230 / JCM 13409 / AQ1.S1): 1 reaction and 1 gene.
The model assigns no subsystems; reactions are grouped by the KEGG pathway of their KEGG reaction, so a group may be only a fragment of its pathway. Arrows are two-way because the pipeline did not curate directions.

- H(+) + malonyl-CoA(5-) + ADP + phosphate <-> acetyl-CoA(4-) + ATP + bicarbonate in the intracellular. Acetyl-CoA:carbon-dioxide ligase (ADP-forming) (EC 6.4.1.2), encoded by Igag_0998. KEGG R00742.

Subsystem: Tetracycline biosynthesis